Organism: Methylobacterium soli. Proteins placed by automatic annotation (unreviewed entries).

Sub-pathway: D-glyceraldehyde 3-phosphate and glycerone phosphate from D-glucose
Step 2 of 4: glucose-6-phosphate isomerase (EC 5.3.1.9). Genes: tal (F6X53_17320, A0A6L3SZS8)
  alpha-D-glucose 6-phosphate = beta-D-fructose 6-phosphate [RHEA:11816]
Step 4 of 4: fructose-bisphosphate aldolase (EC 4.1.2.13). Genes: F6X53_02230 (A0A6L3T6R3)
  beta-D-fructose 1,6-bisphosphate = D-glyceraldehyde 3-phosphate + dihydroxyacetone phosphate [RHEA:14729]

Sub-pathway: D-glyceraldehyde 3-phosphate from glycerone phosphate
Step 1 of 1: triose-phosphate isomerase (EC 5.3.1.1). Genes: tpiA (F6X53_04385, A0A6L3T490)
  D-glyceraldehyde 3-phosphate = dihydroxyacetone phosphate [RHEA:18585]

Sub-pathway: pyruvate from D-glyceraldehyde 3-phosphate
Step 2 of 5: phosphoglycerate kinase (EC 2.7.2.3). Genes: pgk (F6X53_02225, A0A6L3T4D4)
  (2R)-3-phosphoglycerate + ATP = (2R)-3-phospho-glyceroyl phosphate + ADP [RHEA:14801]
Step 3 of 5: phosphoglycerate mutase (2,3-diphosphoglycerate-dependent) (EC 5.4.2.11); phosphoglycerate mutase (2,3-diphosphoglycerate-independent) (EC 5.4.2.12). Genes: gpmA (F6X53_18590, A0A6L3SW43)
  (2R)-2-phosphoglycerate = (2R)-3-phosphoglycerate [RHEA:15901]
Step 4 of 5: phosphopyruvate hydratase (EC 4.2.1.11). Genes: eno (F6X53_22450, A0A6L3SSW0)
  (2R)-2-phosphoglycerate = phosphoenolpyruvate + H2O [RHEA:10164]
Step 5 of 5: pyruvate kinase (EC 2.7.1.40). Genes: pyk (F6X53_18250, A0A6L3SWE5), pyk (F6X53_18045, A0A6L3SX86)
  pyruvate + ATP = phosphoenolpyruvate + ADP + H(+) [RHEA:18157]

Pathway: glycolysis (carbohydrate degradation) in Methylobacterium soli.
